N-acetylneuraminate degradation in Thermoactinomyces mirandus

Class: Amino-sugar metabolism. Proteins placed by automatic annotation (unreviewed entries).

Sub-pathway: D-fructose 6-phosphate from N-acetylneuraminate
Step 3 of 5: N-acylglucosamine-6-phosphate 2-epimerase (EC 5.1.3.9). Genes: nanE (H2C83_02135, A0A7W1XQ62)
  an N-acyl-D-glucosamine 6-phosphate = an N-acyl-D-mannosamine 6-phosphate [RHEA:23932]
Step 5 of 5: glucosamine-6-phosphate deaminase (EC 3.5.99.6). Genes: nagB (H2C83_09770, A0A7W1XSW8)
  alpha-D-glucosamine 6-phosphate + H2O = beta-D-fructose 6-phosphate + NH4(+) [RHEA:12172]
